TGF-beta signaling pathway - Caenorhabditis elegans (nematode)
KEGG pathway cel04350
Organism: Caenorhabditis elegans (nematode) (Eukaryotes > Animals > other Ecdysozoa > Nematodes)
Derived from the reference map by orthology, which does not show that the pathway is active here.
Class: Environmental Information Processing > Signal transduction

The transforming growth factor-beta (TGF-beta) family members, which include TGF-betas, activins and bone morphogenetic proteins (BMPs), are structurally related secreted cytokines found in species ranging from worms and insects to mammals. A wide spectrum of cellular functions such as proliferation, apoptosis, differentiation and migration are regulated by TGF-beta family members. TGF-beta family member binds to the Type II receptor and recruits Type I, whereby Type II receptor phosphorylates and activates Type I. The Type I receptor, in turn, phosphorylates receptor-activated Smads ( R-Smads: Smad1, Smad2, Smad3, Smad5, and Smad8). Once phosphorylated, R-Smads associate with the co-mediator Smad, Smad4, and the heteromeric complex then translocates into the nucleus. In the nucleus, Smad complexes activate specific genes through cooperative interactions with other DNA-binding and coactivator (or co-repressor) proteins.

Interactions and regulation (reference wiring, genes placed by orthology):
- dbl-1 activates sma-6.
- sma-6 activates sma-3/sma-2 by phosphorylation.
- drag-1 binds sma-6.
- sma-3/sma-2 activates daf-3/sma-4.
- F35B12.10 inhibits dbl-1.
- mpk-1 inhibits sma-3/sma-2.
- C09B8.4 group (C09B8.4, T10B11.5, T10B11.6, T24H10.4) inhibits sma-3/sma-2.
- daf-3/sma-4 activates the complex of dpl-1 + efl-1 + lin-35.
- The complex of hda-2/hda-1/hda-3 + sin-3 inhibits daf-3/sma-4.
- rho-1 activates let-502.
- paa-1/let-92 activates R04A9.7/rsks-1 by dephosphorylation.

Genes:
- daf-4 (CELE_C05D2.1): Cell surface receptor daf-4 [K13596; EC 2.7.11.30]
- skr-17 (CELE_C06A8.4): Skp1-related protein [K03094]
- hda-2 (CELE_C08B11.2): Putative histone deacetylase 2 [K06067; EC 3.5.1.98]
- C09B8.4 (CELE_C09B8.4): transmembrane protein 53 [K28359]
- let-502 (CELE_C10H11.9): Rho-associated protein kinase let-502 [K04514; EC 2.7.11.39]
- sma-6 (CELE_C32D5.2): Serine/threonine-protein kinase receptor sma-6 [K13578; EC 2.7.11.30]
- lin-35 (CELE_C32F10.2): Retinoblastoma-like protein homolog lin-35 [K04681]
- skr-16 (CELE_C42D4.6): Skp1-related protein [K03094]
- skr-12 (CELE_C52D10.6): Skp1-related protein [K03094]
- skr-9 (CELE_C52D10.7): Skp1-related protein [K03094]
- skr-13 (CELE_C52D10.8): Skp1-related protein [K03094]
- skr-8 (CELE_C52D10.9): Skp1-related protein [K03094]
- hda-1 (CELE_C53A5.3): Histone deacetylase 1 [K06067; EC 3.5.1.98]
- cul-1 (CELE_D2045.6): Cullin-1 [K03347]
- sin-3 (CELE_F02E9.4): Paired amphipathic helix protein sin-3 [K11644]
- daf-3 (CELE_F25E2.5): Smad protein daf-3 [K04501]
- F35B12.10 (CELE_F35B12.10): Bursicon [K23318]
- let-92 (CELE_F38H4.9): Serine/threonine-protein phosphatase 2A catalytic subunit [K04382; EC 3.1.3.16]
- mpk-1 (CELE_F43C1.2): Mitogen-activated protein kinase mpk-1 [K04371; EC 2.7.11.24]
- skr-3 (CELE_F44G3.6): Skp1-related protein [K03094]
- skr-2 (CELE_F46A9.4): Skp1-related protein [K03094]
- skr-1 (CELE_F46A9.5): Skp1-related protein [K03094]
- skr-5 (CELE_F47H4.10): Skp1-related protein [K03094]
- paa-1 (CELE_F48E8.5): putative serine/threonine-protein phosphatase PP2A regulatory subunit [K03456]
- skr-15 (CELE_F54D10.1): Skp1-related protein [K03094]
- skr-18 (CELE_F56B3.12): Skp1-related protein [K03094]
- cul-6 (CELE_K08E7.7): Cullin-6 [K03347]
- skr-21 (CELE_K08H2.1): SKP1 component POZ domain-containing protein [K03094]
- R04A9.7 (CELE_R04A9.7): Non-specific serine/threonine protein kinase [K04688; EC 2.7.11.1]
- hda-3 (CELE_R06C1.1): Histone deacetylase [K06067; EC 3.5.1.98]
- cbp-1 (CELE_R10E11.1): Protein cbp-1 [K04498; EC 2.3.1.48]
- sma-4 (CELE_R12B2.1): Dwarfin sma-4 [K04501]
- skr-19 (CELE_R12H7.3): Skp1-related protein [K03094]
- skr-20 (CELE_R12H7.5): Skp1-related protein [K03094]
- sma-3 (CELE_R13F6.9): Dwarfin sma-3 [K04676]
- T10B11.5 (CELE_T10B11.5): transmembrane protein 53 [K28359]
- T10B11.6 (CELE_T10B11.6): transmembrane protein 53 [K28359]
- dpl-1 (CELE_T23G7.1): Transcription factor dpl-1 [K04683]
- T24H10.4 (CELE_T24H10.4): transmembrane protein 53 [K28359]
- dbl-1 (CELE_T25F10.2): Protein dbl-1 [K04662]
- efl-1 (CELE_Y102A5C.18): E2F/DP family winged-helix DNA-binding domain-containing protein [K04682]
- skr-10 (CELE_Y105C5B.13): Skp1-related protein [K03094]
- skr-6 (CELE_Y37H2C.2): Skp1_POZ domain-containing protein [K03094]
- rsks-1 (CELE_Y47D3A.16): Ribosomal protein S6 kinase beta [K04688; EC 2.7.11.1]
- skr-7 (CELE_Y47D7A.1): Skp1-related protein [K03094]
- skr-14 (CELE_Y47D7A.8): Skp1-related protein [K03094]
- rho-1 (CELE_Y51H4A.3): Ras-like GTP-binding protein rhoA [K04513]
- skr-4 (CELE_Y60A3A.18): Skp1-related protein [K03094]
- drag-1 (CELE_Y71G12B.16): Repulsive guidance molecule B homolog drag-1 [K23096]
- rbx-1 (CELE_ZK287.5): RING-box protein 1 [K03868; EC 2.3.2.32]
- sma-2 (CELE_ZK370.2): Dwarfin sma-2 [K04676]
